Organism: Carica papaya
Source: MapMan bin assignment (PLAZA 5.0)

Catalytic component POLA1 (1):
Cpa.g.sc55.134

Fork tethering component POLA2 (1):
Cpa.g.sc43.8

Primase component POLA3 (1):
Cpa.g.sc43.82

Primase component POLA4 (1):
Cpa.g.sc79.44

MapMan bin: Cell cycle organisation > DNA replication > elongation > DNA polymerase alpha complex
Identifier: 13.2.3.1
Parent bin: Cell cycle organisation > DNA replication > elongation
Child terms with annotated genes: Cell cycle organisation > DNA replication > elongation > DNA polymerase alpha complex > catalytic component POLA1 (1); Cell cycle organisation > DNA replication > elongation > DNA polymerase alpha complex > replication fork tethering component POLA2 (1); Cell cycle organisation > DNA replication > elongation > DNA polymerase alpha complex > primase component POLA3 (1); Cell cycle organisation > DNA replication > elongation > DNA polymerase alpha complex > primase component POLA4 (1)
